Cysteine Metabolism in Pseudoxanthomonas indica P15
Subsystem of EMBL GEMs Pseudoxanthomonas indica P15, a genome-scale metabolic model of Pseudoxanthomonas indica P15. It holds 11 reactions and 15 genes.
The model file names no subsystems; reactions are grouped by the subsystem or pathway that their identifiers have in BiGG, VMH, KEGG or MetaCyc, so a group may be only a fragment of its pathway.

reaction | equation | compartment | EC | gene rule | PMID
AMPTASECG: Alanyl aminopeptidase (cys-gly) | Cys-Gly + H2O -> L-Cysteine + Glycine | cytosol | 3.4.13.18 | WP_079723316.1 or WP_079724703.1 or WP_079724777.1 | -
AHSERL4: Cysteine synthase  Thiosulfate | O-Acetyl-L-serine + Reduced thioredoxin + Thiosulfate <-> Acetate + L-Cysteine + H+ + Sulfite + Oxidized thioredoxin | cytosol | 2.5.1.47, 2.5.1.49, 4.2.99.8 | WP_079723389.1 | -
SADT2: Sulfate adenyltransferase | ATP + GTP + H2O + Sulfate -> Adenosine 5'-phosphosulfate + GDP + Phosphate + Diphosphate | cytosol | 2.7.7.4 | WP_079723269.1 | -
ADSK: Adenylyl-sulfate kinase | Adenosine 5'-phosphosulfate + ATP -> ADP + H+ + 3'-Phosphoadenylyl sulfate | cytosol | 2.7.1.25 | WP_079724365.1 | -
PAPSR: Phosphoadenylyl-sulfate reductase (thioredoxin) | 3'-Phosphoadenylyl sulfate + Reduced thioredoxin -> 2 H+ + Adenosine 3',5'-bisphosphate + Sulfite + Oxidized thioredoxin | cytosol | 1.8.4.8 | WP_079723384.1 or WP_079723971.1 or (WP_079723007.1 and WP_079723384.1) or (WP_079723384.1 and WP_079723971.1) | -
BPNT: 3',5'-bisphosphate nucleotidase | H2O + Adenosine 3',5'-bisphosphate -> AMP + Phosphate | cytosol | 3.1.3.7 | WP_079724905.1 | -
PAPSR2: Phosphoadenylyl-sulfate reductase (glutaredoxin) | Glutaredoxin (reduced) + 3'-Phosphoadenylyl sulfate -> Glutaredoxin (oxidized) + 2 H+ + Adenosine 3',5'-bisphosphate + Sulfite | cytosol | 1.8.4.8 | WP_079723177.1 or WP_079723384.1 or WP_079726219.1 or (WP_079723177.1 and WP_079723384.1) or (WP_079723384.1 and WP_079726219.1) | -
SERAT: Serine O-acetyltransferase | Acetyl-CoA + L-Serine <-> O-Acetyl-L-serine + CoA | cytosol | 2.3.1.30 | WP_079723301.1 | -
CYSS: Cysteine synthase | O-Acetyl-L-serine + Hydrogen sulfide -> Acetate + L-Cysteine + H+ | cytosol | 2.5.1.65 | WP_079722504.1 or WP_079723389.1 | -
CYSS_2: Cysteine synthase | O-Acetyl-L-serine + Hydrogen sulfide -> Acetate + L-Cysteine | cytosol | 2.5.1.47, 2.5.1.65 | WP_079723389.1 | -
SLCYSS: O-acetyl-L-serine sulfhydrylase | O-Acetyl-L-serine + Thiosulfate -> Acetate + S-Sulfo-L-cysteine | cytosol | 2.5.1.47 | WP_079723389.1 or WP_079725914.1 | -

Genes: WP_079724365.1, WP_079723389.1, WP_079723316.1, WP_079724703.1, WP_079724777.1, WP_079724905.1, WP_079722504.1, WP_079723384.1, WP_079723971.1, WP_079723007.1, WP_079723177.1, WP_079726219.1, WP_079723269.1, WP_079723301.1, WP_079725914.1